Phosphatidylcholine biosynthesis in Prunella himalayana

Class: Phospholipid metabolism. Proteins placed by automatic annotation (unreviewed entries).

Sub-pathway: phosphatidylcholine from phosphocholine
Step 1 of 2: choline-phosphate cytidylyltransferase (EC 2.7.7.15). Genes: Pcyt1b (PRUHIM_R07896, A0A7K5QG55), Pcyt1a (PRUHIM_R04937, A0A7K5QP82)
  phosphocholine + CTP + H(+) = CDP-choline + diphosphate [RHEA:18997]

Not placed at a step:
Member. Genes: Pemt (PRUHIM_R01054, A0A7K5R4F4)
  1,2-di-(9Z,12Z,15Z-octadecatrienoyl)-sn-glycero-3-phospho-N,N-dimethylethanolamine + S-adenosyl-L-methionine = 1,2-di-(9Z,12Z,15Z-octadecatrienoyl)-sn-glycero-3-phosphocholine + S-adenosyl-L-homocysteine + H(+) [RHEA:70759]
  1,2-di-(9Z,12Z,15Z-octadecatrienoyl)-sn-glycero-3-phospho-N-methylethanolamine + S-adenosyl-L-methionine = 1,2-di-(9Z,12Z,15Z-octadecatrienoyl)-sn-glycero-3-phospho-N,N-dimethylethanolamine + S-adenosyl-L-homocysteine + H(+) [RHEA:70755]
  1,2-di-(9Z-octadecenoyl)-sn-glycero-3-phospho-N,N-dimethylethanolamine + S-adenosyl-L-methionine = 1,2-di-(9Z-octadecenoyl)-sn-glycero-3-phosphocholine + S-adenosyl-L-homocysteine + H(+) [RHEA:70623]
  1,2-di-(9Z,12Z,15Z-octadecatrienoyl)-sn-glycero-3-phosphoethanolamine + S-adenosyl-L-methionine = 1,2-di-(9Z,12Z,15Z-octadecatrienoyl)-sn-glycero-3-phospho-N-methylethanolamine + S-adenosyl-L-homocysteine + H(+) [RHEA:70751]
  1,2-di-(9Z,12Z-octadecadienoyl)-sn-glycero-3-phospho-N-methylethanolamine + S-adenosyl-L-methionine = 1,2-di-(9Z,12Z-octadecadienoyl)-sn-glycero-3-phospho-N,N-dimethylethanolamine + S-adenosyl-L-homocysteine + H(+) [RHEA:70743]
  1,2-di-(9Z-octadecenoyl)-sn-glycero-3-phospho-N-methylethanolamine + S-adenosyl-L-methionine = 1,2-di-(9Z-octadecenoyl)-sn-glycero-3-phospho-N,N-dimethylethanolamine + S-adenosyl-L-homocysteine + H(+) [RHEA:46112]
  1,2-di-(9Z-octadecenoyl)-sn-glycero-3-phosphoethanolamine + S-adenosyl-L-methionine = 1,2-di-(9Z-octadecenoyl)-sn-glycero-3-phospho-N-methylethanolamine + S-adenosyl-L-homocysteine + H(+) [RHEA:70619]
  1-hexadecanoyl-2-(4Z,7Z,10Z,13Z,16Z,19Z-docosahexaenoyl)-sn-glycero-3-phospho-N-methylethanolamine + S-adenosyl-L-methionine = 1-hexadecanoyl-2-(4Z,7Z,10Z,13Z,16Z,19Z-docosahexaenoyl)-sn-glycero-3-phospho-N,N-dimethylethanolamine + S-adenosyl-L-homocysteine + H(+) [RHEA:70767]
  1-hexadecanoyl-2-(4Z,7Z,10Z,13Z,16Z,19Z-docosahexaenoyl)-sn-glycero-3-phospho-N,N-dimethylethanolamine + S-adenosyl-L-methionine = 1-hexadecanoyl-2-(4Z,7Z,10Z,13Z,16Z,19Z-docosahexaenoyl)-sn-glycero-3-phosphocholine + S-adenosyl-L-homocysteine + H(+) [RHEA:70771]
  1-hexadecanoyl-2-(4Z,7Z,10Z,13Z,16Z,19Z-docosahexaenoyl)-sn-glycero-3-phosphoethanolamine + S-adenosyl-L-methionine = 1-hexadecanoyl-2-(4Z,7Z,10Z,13Z,16Z,19Z-docosahexaenoyl)-sn-glycero-3-phospho-N-methylethanolamine + S-adenosyl-L-homocysteine + H(+) [RHEA:70763]
  1,2-di-(9Z,12Z-octadecadienoyl)-sn-glycero-3-phosphoethanolamine + S-adenosyl-L-methionine = 1,2-di-(9Z,12Z-octadecadienoyl)-sn-glycero-3-phospho-N-methylethanolamine + S-adenosyl-L-homocysteine + H(+) [RHEA:70739]
  1,2-di-(9Z,12Z-octadecadienoyl)-sn-glycero-3-phospho-N,N-dimethylethanolamine + S-adenosyl-L-methionine = 1,2-di-(9Z,12Z-octadecadienoyl)-sn-glycero-3-phosphocholine + S-adenosyl-L-homocysteine + H(+) [RHEA:70747]
